Pathway: Taurine and hypotaurine metabolism - Halorussus gelatinilyticus
KEGG pathway haxz00430
Organism: Halorussus gelatinilyticus (Prokaryotes > Archaea > Methanobacteriota > Halorussus)
The steps and any description are KEGG's general ones. This genome's genes are matched to them by orthology.
Class: Metabolism > Metabolism of other amino acids

Reactions
2-Oxoglutarate + Taurine => L-Glutamate + Sulfoacetaldehyde. Taurine + 2-Oxoglutarate <=> Sulfoacetaldehyde + L-Glutamate (R01684, EC 2.6.1.55). Catalysed by taurine---2-oxoglutarate transaminase: M0R88_05645.
L-Alanine <=> Pyruvate. L-Alanine + NAD+ + H2O <=> Pyruvate + Ammonia + NADH + H+ (R00396, EC 1.4.1.1). Catalysed by alanine dehydrogenase: M0R88_07025, M0R88_08450.
